Organism: Lutibacter profundi. Proteins placed by automatic annotation (unreviewed entries).

Member: N-acylneuraminate cytidylyltransferase (EC 2.7.7.43). Genes: Lupro_02290 (A0A0X8G5Q9)
  an N-acylneuraminate + CTP = a CMP-N-acyl-beta-neuraminate + diphosphate [RHEA:11344]

Pathway: N-acetylneuraminate metabolism (amino-sugar metabolism) in Lutibacter profundi.
